Organism: Salvia bowleyana
Source: MapMan bin assignment (PLAZA 5.0)

Genes assigned to this bin (12):
SalBow3G4177, SalBow5G2086, SalBow6G2378, SalBow6G2730, SalBow6G3116, SalBow6G4051, SalBow6G6259, SalBow7G0657, SalBow7G1195, SalBow8G2516, SalBow8G3207, SalBow8G4583

MapMan bin: Multi-process regulation > Rop-GTPase regulatory system > ROP GTPase effector activities > GTPase effector (BDR)
Identifier: 27.4.5.3
Parent bin: Multi-process regulation > Rop-GTPase regulatory system > ROP GTPase effector activities
